One subsystem of AGORA2 Clostridioides difficile ERR2221219, a genome-scale metabolic model of Clostridioides difficile ERR2221219, version 2.01: 9 reactions and 10 genes.

1. NAD Kinase, EC 2.7.1.23
   ATP + NAD+ → ADP + H+ + NADP+  (cytosol)
   Genes: ERR2221219.contigs.RAST.CDS.3591

2. NAD kinase (dTTP), EC 2.7.1.23
   dTTP + NAD+ → dTDP + H+ + NADP+  (cytosol)
   Genes: ERR2221219.contigs.RAST.CDS.3591

3. Purine-Nucleoside Phosphorylase, EC 2.4.2.-, 2.4.2.1
   phosphate + N-Ribosylnicotinamide ⇌ H+ + Nicotinamide + alpha-D-Ribose 1-phosphate  (cytosol)
   Genes: ERR2221219.contigs.RAST.CDS.2623 or ERR2221219.contigs.RAST.CDS.1774 or ERR2221219.contigs.RAST.CDS.464

4. nicotinamidase, EC 3.5.1.19
   H2O + Nicotinamide → Nicotinate + Ammonium  (cytosol)
   Genes: ERR2221219.contigs.RAST.CDS.2332 or ERR2221219.contigs.RAST.CDS.3315

5. NAPRTase, EC 2.4.2.11
   H+ + Nicotinate + 5-Phospho-alpha-D-ribose 1-diphosphate → Nicotinate D-ribonucleotide + Diphosphate  (cytosol)
   Genes: ERR2221219.contigs.RAST.CDS.190

6. Nicotinate-Nucleotide Adenylyltransferase, EC 2.7.7.1, 2.7.7.18
   ATP + H+ + Nicotinate D-ribonucleotide → Deamino-NAD+ + Diphosphate  (cytosol)
   Genes: ERR2221219.contigs.RAST.CDS.3516

7. NAD synthase (nh3), EC 6.3.1.5, 6.3.5.1
   ATP + Deamino-NAD+ + Ammonium → AMP + H+ + NAD+ + Diphosphate  (cytosol)
   Genes: ERR2221219.contigs.RAST.CDS.1226

8. Nicotinate-nucleotide dimethylbenzimidazole phosphoribosyltransferase, EC 2.4.2.21
   5,6-Dimethylbenzimidazole + Nicotinate D-ribonucleotide → N1-(5-Phospho-alpha-D-ribosyl)-5,6-dimethylbenzimidazole + H+ + Nicotinate  (cytosol)
   Genes: ERR2221219.contigs.RAST.CDS.2048

9. nucleotide phosphatase, EC 2.4.2.1
   H+ + Nicotinate + alpha-D-Ribose 1-phosphate ⇌ Nicotinate D-ribonucleoside + phosphate  (cytosol)
   Genes: ERR2221219.contigs.RAST.CDS.464 or ERR2221219.contigs.RAST.CDS.1774 or ERR2221219.contigs.RAST.CDS.2623

Genes: ERR2221219.contigs.RAST.CDS.3591, ERR2221219.contigs.RAST.CDS.1226, ERR2221219.contigs.RAST.CDS.190, ERR2221219.contigs.RAST.CDS.2332, ERR2221219.contigs.RAST.CDS.3315, ERR2221219.contigs.RAST.CDS.3516, ERR2221219.contigs.RAST.CDS.2048, ERR2221219.contigs.RAST.CDS.464, ERR2221219.contigs.RAST.CDS.1774, ERR2221219.contigs.RAST.CDS.2623

Subsystem: NAD metabolism